Pathway: Arginine biosynthesis - Allochromatium tepidum
KEGG pathway atep00220
Organism: Allochromatium tepidum (Prokaryotes > Bacteria > other Gammaproteobacteria > Allochromatium)
Projected from a reference pathway through KEGG orthologs, so not all of it need apply to this organism.
Class: Metabolism > Amino acid metabolism

Ornithine biosynthesis, glutamate => ornithine (module M00028, complete in this genome)
1) L-Glutamate => N-Acetyl-L-glutamate. Acetyl-CoA + L-Glutamate <=> CoA + N-Acetyl-L-glutamate (R00259, EC 2.3.1.1). Catalysed by glutamate N-acetyltransferase / amino-acid N-acetyltransferase: argJ (Atep_03140); amino-acid N-acetyltransferase: argA (Atep_20850).
2) N-Acetyl-L-glutamate => N-Acetyl-L-glutamate 5-phosphate. ATP + N-Acetyl-L-glutamate <=> ADP + N-Acetyl-L-glutamate 5-phosphate (R02649, EC 2.7.2.8). Catalysed by acetylglutamate kinase: argB (Atep_26540).
3) N-Acetyl-L-glutamate 5-phosphate => N-Acetyl-L-glutamate 5-semialdehyde. N-Acetyl-L-glutamate 5-semialdehyde + Orthophosphate + NADP+ <=> N-Acetyl-L-glutamate 5-phosphate + NADPH + H+ (R03443, EC 1.2.1.38). Catalysed by N-acetyl-gamma-glutamyl-phosphate reductase: argC (Atep_02790).
4) N-Acetyl-L-glutamate 5-semialdehyde => N-Acetylornithine. N-Acetylornithine + 2-Oxoglutarate <=> N-Acetyl-L-glutamate 5-semialdehyde + L-Glutamate (R02283, EC 2.6.1.11). Catalysed by acetylornithine/N-succinyldiaminopimelate aminotransferase: argD (Atep_09040).
5) N-Acetylornithine => L-Ornithine. N-Acetylornithine + H2O <=> Acetate + L-Ornithine (R00669, EC 3.5.1.16). Catalysed by acetylornithine deacetylase: Atep_25890. Alternatively: N-Acetylornithine + L-Glutamate <=> L-Ornithine + N-Acetyl-L-glutamate (R02282, EC 2.3.1.35). Catalysed by glutamate N-acetyltransferase / amino-acid N-acetyltransferase: argJ.

Arginine biosynthesis, ornithine => arginine (module M00844, complete in this genome)
1) Carbamoyl phosphate + L-Ornithine => L-Citrulline. Carbamoyl phosphate + L-Ornithine <=> Orthophosphate + L-Citrulline (R01398, EC 2.1.3.3). Catalysed by ornithine carbamoyltransferase: argF (Atep_09030).
2) L-Citrulline + L-Aspartate => N-(L-Arginino)succinate. ATP + L-Citrulline + L-Aspartate <=> AMP + Diphosphate + N-(L-Arginino)succinate (R01954, EC 6.3.4.5). Catalysed by argininosuccinate synthase: argG (Atep_13430).
3) N-(L-Arginino)succinate => L-Arginine + Fumarate. N-(L-Arginino)succinate <=> Fumarate + L-Arginine (R01086, EC 4.3.2.1). Catalysed by argininosuccinate lyase: argH (Atep_09520).

Ornithine-ammonia cycle (module M00978, partly present)
1) Ammonia => L-Glutamine. ATP + L-Glutamate + Ammonia <=> ADP + Orthophosphate + L-Glutamine (R00253, EC 6.3.1.2). Catalysed by glutamine synthetase: glnA (Atep_26470).
2) L-Glutamine => Carbamoyl phosphate. 2 ATP + L-Glutamine + HCO3- + H2O <=> 2 ADP + Orthophosphate + L-Glutamate + Carbamoyl phosphate (R00575, EC 6.3.5.5). Catalysed by carbamoyl-phosphate synthase large subunit: carB (Atep_04280); carbamoyl-phosphate synthase small subunit: carA (Atep_04270).
3) Carbamoyl phosphate => L-Citrulline. Reaction R01398 (argF), as in step 1 of module M00844.
4) L-Citrulline => N-(L-Arginino)succinate. Reaction R01954 (argG), as in step 2 of module M00844.
5) N-(L-Arginino)succinate => L-Arginine. Reaction R01086 (argH), as in step 3 of module M00844.
6) L-Arginine => CO2 + Ammonia. Reaction R13308. No gene is listed for this step.

Further reactions
- N-Acetyl-L-citrulline => L-Citrulline. N-Acetyl-L-citrulline + H2O <=> Acetate + L-Citrulline (R09107, EC 3.5.1.16). Catalysed by acetylornithine deacetylase: Atep_25890.
- L-Glutamine => Ammonia. L-Glutamine + H2O <=> L-Glutamate + Ammonia (R00256, EC 6.3.5.5). Catalysed by carbamoyl-phosphate synthase large subunit: carB; carbamoyl-phosphate synthase small subunit: carA.
- 2-Oxoglutarate => L-Glutamate. L-Aspartate + 2-Oxoglutarate <=> Oxaloacetate + L-Glutamate (R00355, EC 2.6.1.1). Catalysed by aspartate aminotransferase: aspC (Atep_18540).

Modules complete in this genome
- Ornithine biosynthesis, glutamate => ornithine (M00028)
- Arginine biosynthesis, ornithine => arginine (M00844)
